CTP biosynthesis via de novo pathway in Ferruginivarius sediminum

Class: Pyrimidine metabolism. Proteins placed by automatic annotation (unreviewed entries).

Sub-pathway: UDP from UMP (UMPK route)
Step 1 of 1: UMP kinase (EC 2.7.4.22). Genes: pyrH (DRB17_09915, A0A369TC85)
  UMP + ATP = UDP + ADP [RHEA:24400]

Sub-pathway: CTP from UDP
Step 2 of 2: CTP synthase (glutamine hydrolyzing) (EC 6.3.4.2). Genes: pyrG (DRB17_09760, A0A369T9U9)
  UTP + L-glutamine + ATP + H2O = CTP + L-glutamate + ADP + phosphate + 2 H(+) [RHEA:26426]
  UTP + NH4(+) + ATP = CTP + ADP + phosphate + 2 H(+) [RHEA:16597]
  L-glutamine + H2O = L-glutamate + NH4(+) [RHEA:15889]
